CTP biosynthesis via de novo pathway in Pseudacidovorax intermedius

Class: Pyrimidine metabolism. Proteins placed by automatic annotation (unreviewed entries).

Sub-pathway: UDP from UMP (UMPK route)
Step 1 of 1: UMP kinase (EC 2.7.4.22). Genes: pyrH (NS331_08295, A0A147GZT3), pyrH (DFR41_109156, A0A370F9M8)
  UMP + ATP = UDP + ADP [RHEA:24400]

Sub-pathway: CTP from UDP
Step 2 of 2: CTP synthase (glutamine hydrolyzing) (EC 6.3.4.2). Genes: pyrG (NS331_22255, A0A147GMC1), pyrG (DFR41_10442, A0A370FF06)
  UTP + L-glutamine + ATP + H2O = CTP + L-glutamate + ADP + phosphate + 2 H(+) [RHEA:26426]
  UTP + NH4(+) + ATP = CTP + ADP + phosphate + 2 H(+) [RHEA:16597]
  L-glutamine + H2O = L-glutamate + NH4(+) [RHEA:15889]
